Organism: Burkholderia seminalis. Proteins placed by automatic annotation (unreviewed entries).

Sub-pathway: D-glyceraldehyde 3-phosphate and glycerone phosphate from D-glucose
Step 2 of 4: glucose-6-phosphate isomerase (EC 5.3.1.9). Genes: pgi (DT99_010180, A0A8A8CZA8)
  alpha-D-glucose 6-phosphate = beta-D-fructose 6-phosphate [RHEA:11816]

Sub-pathway: D-glyceraldehyde 3-phosphate from glycerone phosphate
Step 1 of 1: triose-phosphate isomerase (EC 5.3.1.1). Genes: tpiA (DT99_012015, A0A8A8CTU4)
  D-glyceraldehyde 3-phosphate = dihydroxyacetone phosphate [RHEA:18585]

Pathway: glycolysis (carbohydrate degradation) in Burkholderia seminalis.
